# Aminoacyl-tRNA biosynthesis - Actinotignum timonense
KEGG pathway atim00970
Organism: Actinotignum timonense (Prokaryotes > Bacteria > Actinomycetota > Actinotignum)
Genes are placed on KEGG's reference pathway by orthology. The organism may not use every step.
Class: Genetic Information Processing > Translation

## Reactions
L-Tyrosine => L-Tyrosyl-tRNA(Tyr). ATP + L-Tyrosine + tRNA(Tyr) <=> AMP + Diphosphate + L-Tyrosyl-tRNA(Tyr) (R02918, EC 6.1.1.1). Catalysed by tyrosyl-tRNA synthetase: tyrS (CYJ17_0007360).
L-Alanine => L-Alanyl-tRNA. ATP + L-Alanine + tRNA(Ala) <=> AMP + Diphosphate + L-Alanyl-tRNA (R03038, EC 6.1.1.7). Catalysed by alanyl-tRNA synthetase: alaS (CYJ17_0006615).
L-Arginine => L-Arginyl-tRNA(Arg). ATP + L-Arginine + tRNA(Arg) <=> AMP + Diphosphate + L-Arginyl-tRNA(Arg) (R03646, EC 6.1.1.19). Catalysed by arginyl-tRNA synthetase: argS (CYJ17_0004025).
L-Asparaginyl-tRNA(Asn) => L-Aspartyl-tRNA(Asn). L-Asparaginyl-tRNA(Asn) + L-Glutamate + Orthophosphate + ADP <=> L-Aspartyl-tRNA(Asn) + L-Glutamine + ATP + H2O (R04212, EC 6.3.5.6). Catalysed by aspartyl-tRNA(Asn)/glutamyl-tRNA(Gln) amidotransferase subunit A: gatA (CYJ17_0004725); aspartyl-tRNA(Asn)/glutamyl-tRNA(Gln) amidotransferase subunit B: gatB (CYJ17_0004730); aspartyl-tRNA(Asn)/glutamyl-tRNA(Gln) amidotransferase subunit C: gatC (CYJ17_0004720).
L-Cysteine => L-Cysteinyl-tRNA(Cys). ATP + L-Cysteine + tRNA(Cys) <=> AMP + Diphosphate + L-Cysteinyl-tRNA(Cys) (R03650, EC 6.1.1.16). Catalysed by cysteinyl-tRNA synthetase: cysS (CYJ17_0000410).
Glutaminyl-tRNA => L-Glutamyl-tRNA(Gln). Glutaminyl-tRNA + L-Glutamate + Orthophosphate + ADP <=> L-Glutamyl-tRNA(Gln) + L-Glutamine + ATP + H2O (R03905, EC 6.3.5.7). Catalysed by aspartyl-tRNA(Asn)/glutamyl-tRNA(Gln) amidotransferase subunit A: gatA; aspartyl-tRNA(Asn)/glutamyl-tRNA(Gln) amidotransferase subunit B: gatB; aspartyl-tRNA(Asn)/glutamyl-tRNA(Gln) amidotransferase subunit C: gatC.
Glycine => Glycyl-tRNA(Gly). ATP + Glycine + tRNA(Gly) <=> AMP + Diphosphate + Glycyl-tRNA(Gly) (R03654, EC 6.1.1.14). Catalysed by glycyl-tRNA synthetase: CYJ17_0005910.
L-Histidine => L-Histidyl-tRNA(His). ATP + L-Histidine + tRNA(His) <=> AMP + Diphosphate + L-Histidyl-tRNA(His) (R03655, EC 6.1.1.21). Catalysed by histidyl-tRNA synthetase: hisS (CYJ17_0007400).
L-Isoleucine => L-Isoleucyl-tRNA(Ile). ATP + L-Isoleucine + tRNA(Ile) <=> AMP + Diphosphate + L-Isoleucyl-tRNA(Ile) (R03656, EC 6.1.1.5). Catalysed by isoleucyl-tRNA synthetase: ileS (CYJ17_0005375).
L-Leucine => L-Leucyl-tRNA. ATP + L-Leucine + tRNA(Leu) <=> AMP + Diphosphate + L-Leucyl-tRNA (R03657, EC 6.1.1.4). Catalysed by leucyl-tRNA synthetase: CYJ17_0006355.
L-Lysine => L-Lysyl-tRNA. ATP + L-Lysine + tRNA(Lys) <=> AMP + Diphosphate + L-Lysyl-tRNA (R03658, EC 6.1.1.6). Catalysed by lysyl-tRNA synthetase, class II: lysS (CYJ17_0003685).
L-Methionine => L-Methionyl-tRNA. ATP + L-Methionine + tRNA(Met) <=> AMP + Diphosphate + L-Methionyl-tRNA (R03659, EC 6.1.1.10). Catalysed by methionyl-tRNA synthetase: metG (CYJ17_0009535).
L-Methionyl-tRNA + 10-Formyltetrahydrofolate <=> Tetrahydrofolate + N-Formylmethionyl-tRNA (R03940, EC 2.1.2.9). Catalysed by methionyl-tRNA formyltransferase: fmt (CYJ17_0006695).
L-Phenylalanine => L-Phenylalanyl-tRNA(Phe). ATP + L-Phenylalanine + tRNA(Phe) <=> AMP + Diphosphate + L-Phenylalanyl-tRNA(Phe) (R03660, EC 6.1.1.20). Catalysed by phenylalanyl-tRNA synthetase alpha chain: pheS (CYJ17_0006555); phenylalanyl-tRNA synthetase beta chain: pheT (CYJ17_0006560).
L-Proline => L-Prolyl-tRNA(Pro). ATP + L-Proline + tRNA(Pro) <=> AMP + Diphosphate + L-Prolyl-tRNA(Pro) (R03661, EC 6.1.1.15). Catalysed by prolyl-tRNA synthetase: CYJ17_0005570.
L-Serine => L-Seryl-tRNA(Ser). ATP + L-Serine + tRNA(Ser) <=> AMP + Diphosphate + L-Seryl-tRNA(Ser) (R03662, EC 6.1.1.11). Catalysed by seryl-tRNA synthetase: serS (CYJ17_0002775).
L-Threonine => L-Threonyl-tRNA(Thr). ATP + L-Threonine + tRNA(Thr) <=> AMP + Diphosphate + L-Threonyl-tRNA(Thr) (R03663, EC 6.1.1.3). Catalysed by threonyl-tRNA synthetase: thrS (CYJ17_0007490).
L-Tryptophan => L-Tryptophanyl-tRNA(Trp). ATP + L-Tryptophan + tRNA(Trp) <=> AMP + Diphosphate + L-Tryptophanyl-tRNA(Trp) (R03664, EC 6.1.1.2). Catalysed by tryptophanyl-tRNA synthetase: trpS (CYJ17_0004260).
L-Valine => L-Valyl-tRNA(Val). ATP + L-Valine + tRNA(Val) <=> AMP + Diphosphate + L-Valyl-tRNA(Val) (R03665, EC 6.1.1.9). Catalysed by valyl-tRNA synthetase: valS (CYJ17_0005305).
L-Aspartate => L-Aspartyl-tRNA(Asp). tRNA(Asp) + L-Aspartate + ATP <=> L-Aspartyl-tRNA(Asp) + Diphosphate + AMP (R05577, EC 6.1.1.12). Catalysed by aspartyl-tRNA synthetase: aspS (CYJ17_0006590).
L-Glutamate => L-Glutamyl-tRNA(Glu). tRNA(Glu) + L-Glutamate + ATP <=> L-Glutamyl-tRNA(Glu) + Diphosphate + AMP (R05578, EC 6.1.1.17). Catalysed by glutamyl-tRNA synthetase: gluQRS (CYJ17_0003450), gltX (CYJ17_0006100).
L-Serine => L-Seryl-tRNA(Sec). ATP + L-Serine + tRNA(Sec) <=> AMP + Diphosphate + L-Seryl-tRNA(Sec) (R08218, EC 6.1.1.11). Catalysed by seryl-tRNA synthetase: serS.
